Organism: Geobacter argillaceus. Proteins placed by automatic annotation (unreviewed entries).

Member: trehalose-phosphatase (EC 3.1.3.12). Genes: JN12_00297 (A0A562WVB3)
  alpha,alpha-trehalose 6-phosphate + H2O = alpha,alpha-trehalose + phosphate [RHEA:23420]

Pathway: trehalose biosynthesis (glycan biosynthesis) in Geobacter argillaceus.
